Organism: Pistricoccus aurantiacus CBA4606, genome GCF_007954585.1 (Gammaproteobacteria); 2 of 2 orthologous groups of one pathway present.

- AceA, Isocitrate lyase (COG2224; EC 4.1.3.1): FGL86_RS10300 (WP_147184480.1, 532 aa)
- AceB, Malate synthase (COG2225; EC 2.3.3.9): FGL86_RS04865 (WP_147183541.1, 726 aa)

Pathway or system: TCA cycle, glyoxylate bypass.
